Pathway: Arginine biosynthesis - Anaplasma centrale
KEGG pathway acn00220
Organism: Anaplasma centrale (Prokaryotes > Bacteria > Alphaproteobacteria > Anaplasma)
Genes are placed on KEGG's reference pathway by orthology. The organism may not use every step.
Class: Metabolism > Amino acid metabolism

Ornithine-ammonia cycle (module M00978, partly present)
Step 1: Ammonia => L-Glutamine. ATP + L-Glutamate + Ammonia <=> ADP + Orthophosphate + L-Glutamine (R00253, EC 6.3.1.2). Catalysed by glutamine synthetase: glnA (ACIS_00194), glnA (ACIS_01066).
Step 2: L-Glutamine => Carbamoyl phosphate. 2 ATP + L-Glutamine + HCO3- + H2O <=> 2 ADP + Orthophosphate + L-Glutamate + Carbamoyl phosphate (R00575, EC 6.3.5.5). Catalysed by carbamoyl-phosphate synthase large subunit: carB (ACIS_00404); carbamoyl-phosphate synthase small subunit: carA (ACIS_00537).
Step 3: Carbamoyl phosphate => L-Citrulline. Carbamoyl phosphate + L-Ornithine <=> Orthophosphate + L-Citrulline (R01398, EC 2.1.3.3). Catalysed by ornithine carbamoyltransferase: argF (ACIS_00181).
Step 4: L-Citrulline => N-(L-Arginino)succinate. Reaction R01954. No gene is listed for this step.
Step 5: N-(L-Arginino)succinate => L-Arginine. Reaction R01086. No gene is listed for this step.
Step 6: L-Arginine => CO2 + Ammonia. Reaction R13308. No gene is listed for this step.

Further reactions
  N-Acetyl-L-glutamate => N-Acetyl-L-glutamate 5-phosphate. ATP + N-Acetyl-L-glutamate <=> ADP + N-Acetyl-L-glutamate 5-phosphate (R02649, EC 2.7.2.8). Catalysed by acetylglutamate kinase: argB (ACIS_00566).
  N-Acetyl-L-glutamate 5-semialdehyde => N-Acetylornithine. N-Acetylornithine + 2-Oxoglutarate <=> N-Acetyl-L-glutamate 5-semialdehyde + L-Glutamate (R02283, EC 2.6.1.11). Catalysed by acetylornithine/N-succinyldiaminopimelate aminotransferase: argD (ACIS_00974).
  L-Glutamate <=> Ammonia. L-Glutamate + NAD+ + H2O <=> 2-Oxoglutarate + Ammonia + NADH + H+ (R00243, EC 1.4.1.2). Catalysed by glutamate dehydrogenase: gdh (ACIS_00825).
  L-Glutamine => Ammonia. L-Glutamine + H2O <=> L-Glutamate + Ammonia (R00256, EC 3.5.1.2, 6.3.5.5). Catalysed by carbamoyl-phosphate synthase large subunit: carB; carbamoyl-phosphate synthase small subunit: carA; phosphoribosylformylglycinamidine synthase subunit PurQ / glutaminase: purQ (ACIS_00378).
  2-Oxoglutarate => L-Glutamate. L-Aspartate + 2-Oxoglutarate <=> Oxaloacetate + L-Glutamate (R00355, EC 2.6.1.1). Catalysed by aspartate aminotransferase: aspC (ACIS_00791).
